451644.16 (emmamglass/ProbioticsAndWomensHealth): Terpenoid backbone biosynthesis
Organism: Mycolicibacterium senegalense
14 reactions and 14 genes.
The model file names no subsystems; reactions are grouped by the subsystem or pathway that their identifiers have in BiGG, VMH, KEGG or MetaCyc, so a group may be only a fragment of its pathway.
Gene identifiers with a prefix, such as xcc:XCC0107, appear to be sequence matches in KEGG and can belong to other species.

reaction | equation | compartment | EC | gene rule | PMID
Protein-S Isoprenylcysteine O-Methyltransferase | Protein C-terminal S-farnesyl-L-cysteine + S-Adenosyl-L-methionine ⇌ Protein C-terminal S-farnesyl-L-cysteine methyl ester + S-Adenosyl-homocysteine | cytosol | 2.1.1.100 | xcc:XCC0107 | -
1-Deoxy-D-xylulose-5-phosphate isomeroreductase | 2-C-methyl-D-erythritol4-phosphate + NADP ⇌ 1-deoxy-D-xylulose5-phosphate + NADPH + H+ | cytosol | 1.1.1.267 | mft:XA26_24980 | -
(E)-4-hydroxy-3-methylbut-2-en-1-yl-diphosphate:oxidized ferredoxin | 2-C-methyl-D-erythritol2-4-cyclodiphosphate + 2 H+ + 2 Reducedferredoxin ⇌ H2O + 1-Hydroxy-2-methyl-2-butenyl 4-diphosphate + 2 Oxidizedferredoxin | cytosol | 1.17.7.1 | myv:G155_12160 | -
(E)-4-hydroxy-3-methylbut-2-en-1-yl diphosphate reductase | 1-Hydroxy-2-methyl-2-butenyl 4-diphosphate + NADH + H+ → H2O + NAD + DMAPP | cytosol | 1.17.1.2 | myv:G155_22680 or sth:STH1670 or mtho:MOTHE_c13140 | -
Isopentenylpyrophosphate Isomerase | Isopentenyldiphosphate ⇌ DMAPP | cytosol | 5.3.3.2 | dsx:GD604_09880 | -
(2E,6E)-farnesyl diphosphate synthetase | Isopentenyldiphosphate + DMAPP → PPi + H+ + Geranyldiphosphate | cytosol | 2.5.1.1 | mdx:BTO20_36125 or myv:G155_18100 | -
Z-farnesyl diphosphate synthase | Geranyldiphosphate + Isopentenyldiphosphate → (2Z,6E)-Farnesyl diphosphate + PPi + H+ | cytosol | 2.5.1.68 | myv:G155_22890 | -
(2Z,6E)-farnesyl-diphosphate:isopentenyl-diphosphate farnesylcistransferase (adding 7 isopentenyl units) | 7 Isopentenyldiphosphate + (2Z,6E)-Farnesyl diphosphate → (2Z,6Z,10Z,14Z,18Z,22Z,26Z,30Z,34E)-Decaprenyl diphosphate + 7 PPi + 7 H+ | cytosol | 2.5.1.86 | mft:XA26_39030 | -
(2E,6E)-farnesyl diphosphate synthase | Isopentenyldiphosphate + Geranyldiphosphate → PPi + H+ + Farnesyldiphosphate | cytosol | 2.5.1.10 | mdx:BTO20_36125 or myv:G155_18100 | -
Trans,Trans-Farnesyl-Diphosphate:Isopentenyl-Diphosphate Farnesyltranstransferase | Isopentenyldiphosphate + Farnesyldiphosphate → PPi + H+ + Geranylgeranyl diphosphate | cytosol | 2.5.1.29 | mdx:BTO20_36125 or myv:G155_18100 | -
Heppp Synthase | 4 Isopentenyldiphosphate + Farnesyldiphosphate → all-trans-Heptaprenyl diphosphate + 4 PPi + 4 H+ | cytosol | 2.5.1.30 | myv:G155_25210 | -
(E)-4-hydroxy-3-methylbut-2-en-1-yl diphosphate reductase | NADPH + H+ + 1-Hydroxy-2-methyl-2-butenyl 4-diphosphate → H2O + NADP + Isopentenyldiphosphate | cytosol | 1.17.1.2 | myv:G155_22680 or sth:STH1670 or mtho:MOTHE_c13140 | -
Cdp-Me Kinase | 4--cytidine5-diphospho-2-C-methyl-D-erythritol + ATP ⇌ 2-phospho-4--cytidine5-diphospho-2-C-methyl-D-erythritol + ADP + H+ | cytosol | 2.7.1.148 | mft:XA26_48560 | -
2-C-methyl-D-erythritol 2,4-cyclodiphosphate synthase | CMP + 2-C-methyl-D-erythritol2-4-cyclodiphosphate → 2-phospho-4--cytidine5-diphospho-2-C-methyl-D-erythritol | cytosol | 4.6.1.12 | myv:G155_26760 | -